One subsystem of AGORA2 Acidobacterium capsulatum ATCC 51196, a genome-scale metabolic model of Acidobacterium capsulatum ATCC 51196, version 2.01: 3 reactions and 6 genes.

- H2O + O-Phospho-4-hydroxy-L-threonine => 4-Hydroxy-L-threonine + phosphate in the cytosol. 4-Hydroxy-L-threonine synthase (EC 4.2.3.1), encoded by ACP_RS01125 or ACP_RS16195 or ACP_RS16330.
- D-Erythrose 4-phosphate + H2O + NAD+ <=> 4-Phospho-D-erythronate + 2 H+ + NADH in the cytosol. Erythrose 4-phosphate dehydrogenase (EC 1.2.1.72), encoded by ACP_RS03035.
- Glyceraldehyde 3-phosphate + L-glutamine + D-ribulose 5-phosphate(2-) => L-glutamate + 3 H2O + H+ + phosphate + Pyridoxal 5-phosphate in the cytosol. Pyridoxine biosynthesis glutamine amidotransferase (EC 2.4.2.-), encoded by ACP_RS02235 or ACP_RS02240.

Subsystem: Vitamin B6 metabolism